UDP-alpha-D-glucuronate biosynthesis in Gluconacetobacter aggeris

Class: Nucleotide-sugar biosynthesis. Proteins placed by automatic annotation (unreviewed entries).

Sub-pathway: UDP-alpha-D-glucuronate from UDP-alpha-D-glucose
Step 1 of 1: UDP-glucose 6-dehydrogenase (EC 1.1.1.22). Genes: HLH36_17925 (A0A7W4IWC0)
  UDP-alpha-D-glucose + 2 NAD(+) + H2O = UDP-alpha-D-glucuronate + 2 NADH + 3 H(+) [RHEA:23596]
